Protein lipoylation via endogenous pathway in Aquimonas voraii

Class: Protein modification. Proteins placed by automatic annotation (unreviewed entries).

Sub-pathway: protein N(6)-(lipoyl)lysine from octanoyl-[acyl-carrier-protein]
Step 1 of 2: lipoyl(octanoyl) transferase (EC 2.3.1.181). Genes: lipB (SAMN04488509_104108, A0A1G6W3E3)
  octanoyl-[ACP] + L-lysyl-[protein] = N(6)-octanoyl-L-lysyl-[protein] + holo-[ACP] + H(+) [RHEA:17665]
Step 2 of 2: lipoyl synthase (EC 2.8.1.8). Genes: lipA (SAMN04488509_104109, A0A1G6W346)
  [[Fe-S] cluster scaffold protein carrying a second [4Fe-4S](2+) cluster] + N(6)-octanoyl-L-lysyl-[protein] + 2 oxidized [2Fe-2S]-[ferredoxin] + 2 S-adenosyl-L-methionine + 4 H(+) = [[Fe-S] cluster scaffold protein] + N(6)-[(R)-dihydrolipoyl]-L-lysyl-[protein] + 4 Fe(3+) + 2 hydrogen sulfide + 2 5'-deoxyadenosine + 2 L-methionine + 2 reduced [2Fe-2S]-[ferredoxin] [RHEA:16585]
